Organism: Petunia axillaris
Source: MapMan bin assignment (PLAZA 5.0)

Genes assigned to this bin (2):
- Peaxi162Scf00286g10022
- Peaxi162Scf00323g00719

MapMan bin: Cell wall organisation > cellulose > cellulose-hemicellulose network assembly > regulatory protein (CTL)
Identifier: 21.1.2.1
Parent bin: Cell wall organisation > cellulose > cellulose-hemicellulose network assembly
